Citrate cycle (TCA cycle) in Aliivibrio sp.
Subsystem of Aliivibrio_sp__A21_bc65__testmultiplegenomes_RAST_fbamodel_SEED_model (TheMEMOLab/SalmonMicrobialGenomeAtlas_SMGA), a genome-scale metabolic model of Aliivibrio sp.. It holds 11 reactions and 9 genes.
The model file names no subsystems; reactions are grouped by the subsystem or pathway that their identifiers have in BiGG, VMH, KEGG or MetaCyc, so a group may be only a fragment of its pathway.

1. (S)-malate:NAD+ oxidoreductase (rxn00248_c0), EC 1.1.1.299, 1.1.1.37
   NAD + L-Malate ⇌ NADH + Oxaloacetate + H+  (cytosol_0)
   Genes: Aliivibrio_sp._A21_bc65__testmultiplegenomes.RAST.CDS.1921

2. acetyl CoA oxaloacetate C acetyltransferase thioester hydrolysing (rxn00256_c0), EC 2.3.3.1, 2.3.3.16, 2.3.3.3
   H2O + Acetyl-CoA + Oxaloacetate → CoA + H+ + Citrate  (cytosol_0)
   Genes: Aliivibrio_sp._A21_bc65__testmultiplegenomes.RAST.CDS.1336

3. citrate hydro lyase cis aconitate forming (rxn00974_c0), EC 4.2.1.3, 4.2.1.4
   Citrate ⇌ H2O + cis-Aconitate  (cytosol_0)
   Genes: Aliivibrio_sp._A21_bc65__testmultiplegenomes.RAST.CDS.2648

4. isocitrate hydro lyase cis aconitate forming (rxn01388_c0), EC 4.2.1.3
   Isocitrate ⇌ H2O + cis-Aconitate  (cytosol_0)
   Genes: Aliivibrio_sp._A21_bc65__testmultiplegenomes.RAST.CDS.2648

5. Succinate:CoA ligase (ADP-forming) (rxn00285_c0), EC 6.2.1.5
   ATP + CoA + Succinate ⇌ ADP + Phosphate + Succinyl-CoA  (cytosol_0)
   Genes: Aliivibrio_sp._A21_bc65__testmultiplegenomes.RAST.CDS.1328 and Aliivibrio_sp._A21_bc65__testmultiplegenomes.RAST.CDS.1329

6. succinyl-CoA:enzyme N6-(dihydrolipoyl)lysine S-succinyltransferase (rxn01872_c0), EC 2.3.1.61
   Succinyl-CoA + Dihydrolipoamide ⇌ CoA + S-Succinyldihydrolipoamide  (cytosol_0)
   Genes: Aliivibrio_sp._A21_bc65__testmultiplegenomes.RAST.CDS.1330

7. 3-Carboxy-1-hydroxypropyl-ThPP:lipoamde (rxn02376_c0), EC 1.2.4.2
   Lipoamide + 3-Carboxy-1-hydroxypropyl-ThPP ⇌ TPP + S-Succinyldihydrolipoamide  (cytosol_0)
   Genes: Aliivibrio_sp._A21_bc65__testmultiplegenomes.RAST.CDS.1331

8. 2-Oxoglutarate:Thiamin diphosphate 2-oxidoreductase(decarboxylating (rxn00441_c0), EC 1.2.4.2
   2-Oxoglutarate + TPP + H+ → CO2 + 3-Carboxy-1-hydroxypropyl-ThPP  (cytosol_0)
   Genes: Aliivibrio_sp._A21_bc65__testmultiplegenomes.RAST.CDS.1331

9. S malate hydro lyase fumarate forming (rxn00799_c0), EC 4.2.1.2
   L-Malate ⇌ H2O + Fumarate  (cytosol_0)
   Genes: Aliivibrio_sp._A21_bc65__testmultiplegenomes.RAST.CDS.964

10. Isocitrate:NADP+ oxidoreductase (decarboxylating) (rxn01387_c0), EC 1.1.1.42
   NADP + Isocitrate ⇌ NADPH + H+ + Oxalosuccinate  (cytosol_0)
   Genes: Aliivibrio_sp._A21_bc65__testmultiplegenomes.RAST.CDS.216

11. oxalosuccinate carboxy lyase 2 oxoglutarate forming (rxn00199_c0), EC 1.1.1.42, 4.1.1.-
   H+ + Oxalosuccinate → CO2 + 2-Oxoglutarate  (cytosol_0)
   Genes: Aliivibrio_sp._A21_bc65__testmultiplegenomes.RAST.CDS.216

Genes: Aliivibrio_sp._A21_bc65__testmultiplegenomes.RAST.CDS.216, Aliivibrio_sp._A21_bc65__testmultiplegenomes.RAST.CDS.1331, Aliivibrio_sp._A21_bc65__testmultiplegenomes.RAST.CDS.1330, Aliivibrio_sp._A21_bc65__testmultiplegenomes.RAST.CDS.1921, Aliivibrio_sp._A21_bc65__testmultiplegenomes.RAST.CDS.1328, Aliivibrio_sp._A21_bc65__testmultiplegenomes.RAST.CDS.1329, Aliivibrio_sp._A21_bc65__testmultiplegenomes.RAST.CDS.964, Aliivibrio_sp._A21_bc65__testmultiplegenomes.RAST.CDS.2648, Aliivibrio_sp._A21_bc65__testmultiplegenomes.RAST.CDS.1336